Coenzyme A biosynthesis in Salinadaptatus halalkaliphilus

Class: Cofactor biosynthesis. Proteins placed by automatic annotation (unreviewed entries).

Sub-pathway: CoA from (R)-pantothenate
Step 3 of 5: phosphopantothenoylcysteine decarboxylase (EC 4.1.1.36); phosphopantothenate--cysteine ligase (CTP) (EC 6.3.2.5). Genes: coaBC (D8Y22_13440, A0A4S3TJX8)
  N-[(R)-4-phosphopantothenoyl]-L-cysteine + H(+) = (R)-4'-phosphopantetheine + CO2 [RHEA:16793]
  (R)-4'-phosphopantothenate + L-cysteine + CTP = N-[(R)-4-phosphopantothenoyl]-L-cysteine + CMP + diphosphate + H(+) [RHEA:19397]
Step 4 of 5: pantetheine-phosphate adenylyltransferase (EC 2.7.7.3). Genes: coaD (D8Y22_18120, A0A4S3TIF6)
  (R)-4'-phosphopantetheine + ATP + H(+) = 3'-dephospho-CoA + diphosphate [RHEA:19801]

Not placed at a step:
Member: 3-methyl-2-oxobutanoate hydroxymethyltransferase (EC 2.1.2.11). Genes: panB (D8Y22_14225, A0A4S3TJQ0)
  (6R)-5,10-methylene-5,6,7,8-tetrahydrofolate + 3-methyl-2-oxobutanoate + H2O = 2-dehydropantoate + (6S)-5,6,7,8-tetrahydrofolate [RHEA:11824]
Member: aspartate 1-decarboxylase (EC 4.1.1.11). Genes: mfnA (D8Y22_21900, A0A4S3TIQ2)
  L-aspartate + H(+) = beta-alanine + CO2 [RHEA:19497]
Member: 4-phosphopantoate--beta-alanine ligase (EC 6.3.2.36). Genes: D8Y22_08745 (A0A4S3TS78)
  (R)-4-phosphopantoate + beta-alanine + ATP = (R)-4'-phosphopantothenate + AMP + diphosphate + H(+) [RHEA:27930]
Member: pantoate kinase (EC 2.7.1.169). Genes: D8Y22_15770 (A0A4S3TMK8)
  (R)-pantoate + ATP = (R)-4-phosphopantoate + ADP + H(+) [RHEA:28246]
Member: GTP-dependent dephospho-CoA kinase (EC 2.7.1.237). Genes: D8Y22_08615 (A0A4S3TQF2)
  3'-dephospho-CoA + GTP = GDP + CoA + H(+) [RHEA:61156]
Member: 2-dehydropantoate 2-reductase (EC 1.1.1.169). Genes: D8Y22_11820 (A0A4S3TKM2)
  (R)-pantoate + NAD(+) = 2-dehydropantoate + NADH + H(+) [RHEA:61292]
  (R)-pantoate + NADP(+) = 2-dehydropantoate + NADPH + H(+) [RHEA:16233]
